Phosphatidylglycerol biosynthesis in Maritimibacter harenae

Class: Phospholipid metabolism. Proteins placed by automatic annotation (unreviewed entries).

Sub-pathway: phosphatidylglycerol from CDP-diacylglycerol
Step 2 of 2: phosphatidylglycerophosphatase (EC 3.1.3.27). Genes: GQE99_08910 (A0A845M600)
  a 1,2-diacyl-sn-glycero-3-phospho-(1'-sn-glycero-3'-phosphate) + H2O = a 1,2-diacyl-sn-glycero-3-phospho-(1'-sn-glycerol) + phosphate [RHEA:33751]
